Organism: Eragrostis curvula
Source: MapMan bin assignment (PLAZA 5.0)

Genes assigned to this bin (31):
EJB05_01297, EJB05_01298, EJB05_01299, EJB05_01300, EJB05_01302, EJB05_01303, EJB05_01310, EJB05_01311, EJB05_20566, EJB05_20762, EJB05_21419, EJB05_21426, EJB05_26165, EJB05_26167, EJB05_26168, EJB05_26169, EJB05_26170, EJB05_26171, EJB05_30480, EJB05_31023, EJB05_31031, EJB05_33087, EJB05_36515, EJB05_38817, EJB05_41813,
EJB05_47583, EJB05_50369, EJB05_52022, EJB05_52087, EJB05_56990, EJB05_56993

MapMan bin: Protein modification > S-glutathionylation > glutaredoxin
Identifier: 18.8.1
Parent bin: Protein modification > S-glutathionylation
